# beta-Lactam resistance - Cuniculiplasma divulgatum
KEGG pathway cdiv01501
Organism: Cuniculiplasma divulgatum (Prokaryotes > Archaea > Thermoplasmatota > Cuniculiplasma)
Projected from a reference pathway through KEGG orthologs, so not all of it need apply to this organism.
Class: Human Diseases > Drug resistance: antimicrobial

The beta-lactam antibiotics are the most widely used group of antibiotics, which exert their effect by interfering with the structural crosslinking of peptidoglycans in bacterial cell walls. Over the past decades, a rapid increase in the number of beta-lactam-resistant clinical isolates is observed. Bacterial resistance to beta-lactam antibiotics can be achieved by any of the following strategies: producing inactivating enzymes called beta-lactamases, altering the beta-lactam targets of penicillin-binding proteins (PBPs), reducing transport of beta-lactams into the periplasmic space via changes in porins, and using the mechanisms for exclusion of beta-lactams by way of efflux pumps. Resistance may result from intrinsic properties of organisms, through gene mutations, and through plasmid- and transposon-specified genes.

Genes
- CPM_1642: beta-glucosidase [K01207; EC 3.2.1.52]
